Organism: Dioscorea dumetorum
Source: MapMan bin assignment (PLAZA 5.0)

Genes assigned to this bin (1):
- DDU879G0579

MapMan bin: Secondary metabolism > terpenoids > mevalonate pathway > phosphomevalonate kinase
Identifier: 9.1.1.5
Parent bin: Secondary metabolism > terpenoids > mevalonate pathway
